MapMan bin: Cell cycle organisation > organelle division > mitochondrion and peroxisome division > mitochondrial fission factor (NETWORK/ELM1)
Species: Allium sativum
Database: MapMan bin assignment (PLAZA 5.0)
Identifier: 13.6.2.4
Parent bin: Cell cycle organisation > organelle division > mitochondrion and peroxisome division

Genes assigned to this bin (1):
- Asa5G03197
